Pathway: cAMP signaling pathway - Ailuropoda melanoleuca (giant panda)
KEGG pathway aml04024
Organism: Ailuropoda melanoleuca (giant panda) (Eukaryotes > Animals > Mammals > Carnivora)
The steps and any description are KEGG's general ones. This genome's genes are matched to them by orthology.
Class: Environmental Information Processing > Signal transduction

Interactions and regulation (reference wiring, genes placed by orthology):
  Key: -> activation, -| inhibition, => induced expression, =| repressed expression, --- binding, -+- dissociation, ..> indirect effect, -/- lost interaction, ... state change.
  Prostaglandin I2 -> ADRB1 group (ADRB1, ADRB2, DRD1, DRD5, ADORA2A, HTR4, HTR6, PTGER2, ADCYAP1R1, VIPR2, CRHR1, CRHR2, TSHR, MC2R, GLP1R, GPR119, FSHR, GIPR, NPR1, 100478534 [LHCGR])
  ADRB1 group -> 100469231 [GNAS]/100473680 [GNAS]
  100469231 [GNAS]/100473680 [GNAS] -> ADCY1 group (ADCY1, ADCY2, ADCY3, ADCY4, ADCY5, ADCY6, ADCY7, ADCY8, ADCY9)
  ADCY1 group -> 3',5'-Cyclic AMP
  3',5'-Cyclic AMP -> HCN2/HCN4; CNGA1 group (CNGA1, CNGA2, CNGA3, CNGA4, CNGB1, CNGB3); RAPGEF3/RAPGEF4; PRKX/PRKACA/PRKACB; POPDC1/POPDC2/POPDC3
  RAPGEF3/RAPGEF4 -> RRAS/RRAS2/100482522 [RRAS2]; MAPK9/MAPK10/MAPK8; RAP1A/RAP1B
  RRAS/RRAS2/100482522 [RRAS2] -> PLD2/PLD1; PLCE1
  PLCE1 -> Diacylglycerol; D-myo-Inositol 1,4,5-trisphosphate
  PLD2/PLD1 -> Phosphatidate
  RAP1A/RAP1B -> PLCE1; TIAM1; VAV1/VAV2/VAV3; ARAP3/ARAP2/ARAP1; AFDN; PIK3CB group (PIK3CB, PIK3CG, PIK3CA, PIK3CD, PIK3R3, PIK3R2, PIK3R5, PIK3R1); BRAF; RAF1
  VAV1/VAV2/VAV3 -> RAC1/RAC2/RAC3
  RAC1/RAC2/RAC3 -> PAK1
  TIAM1 -> RAC1/RAC2/RAC3
  ARAP3/ARAP2/ARAP1 -| RHOA
  BRAF -> MAP2K1/MAP2K2 (phosphorylation)
  MAP2K1/MAP2K2 -> MAPK1/MAPK3 (phosphorylation)
  MAPK1/MAPK3 -> CREB1 group (CREB1, CREB3L3, CREB3L1, CREB3, CREB3L2, CREB3L4, CREB5) (phosphorylation)
  CREB1 group => BDNF; FOS; JUN
  RAF1 -> MAP2K1/MAP2K2 (phosphorylation)
  PIK3CB group -> AKT1/AKT2/AKT3 (indirect effect)
  PRKX/PRKACA/PRKACB -> SOX9; ORAI1
  PRKX/PRKACA/PRKACB -| BAD; RHOA; NFATC2 group (NFATC2, NFATC1, NFATC4, NFAT5, NFATC3); GLI3; RAF1 (phosphorylation)
  PRKX/PRKACA/PRKACB -> PPP1R1B; the complex of EP300/CREBBP + CREB1 group; the complex of NFKB1/RELA + NFKBIA; PPARA; PLN; RYR2; GRIN1 group (GRIN1, GRIN2A, GRIN2B, GRIN2C, GRIN2D, GRIN3A, GRIN3B); GRIA1 group (GRIA1, GRIA2, GRIA3, GRIA4); CFTR; SLC9A1; ATP2B1 group (ATP2B1, ATP2B2, ATP2B3, ATP2B4); CACNA1C group (CACNA1C, CACNA1D, CACNA1F, CACNA1S); PDE3A group (PDE3A, PDE3B, PDE4B, PDE4A, PDE4C, PDE4D, PDE10A); LIPE; TNNI3 (phosphorylation)
  PPP1R1B -| PPP1CA/PPP1CB/PPP1CC
  PPP1CA/PPP1CB/PPP1CC -| CREB1 group
  GLI3 => GLI1; PTCH1; HHIP
  NFATC2 group => F2R/100483960 [F2R]
  PPARA => ACOX3/ACOX1
  SOX9 => AMH
  RHOA -> ROCK2/ROCK1
  ROCK2/ROCK1 -| PPP1R12A (phosphorylation)
  PPP1R12A -| MYL9 (dephosphorylation)
  POPDC1/POPDC2/POPDC3 --- KCNK2
  Oleoylethanolamide -> ADRB1 group
  L-Adrenaline -> ADRB1 group; ADRB2 group (ADRB2, HTR1D, HTR1A, HTR1F, HTR1B, HTR1E, CHRM1, CHRM2, DRD2, GABBR2, GABBR1, ADORA1, EDNRA, NPY1R, NPY4R2, SSTR1, SSTR2, SSTR5, HCAR1, HCAR2, FFAR2, SUCNR1, PTGER3, OXTR, GHSR, 100484950 [NPY1R], 100468593 [FFAR2], 117797970 [FFAR2])
  ADRB2 group -> GNAI3/GNAI2/GNAI1
  GNAI3/GNAI2/GNAI1 -| ADCY1 group
  VIP -> ADRB1 group
  GCG -> ADRB1 group
  GPHA2/GPHB5 -> ADRB1 group
  L-Noradrenaline -> ADRB1 group; ADRB2 group
  CGA/TSHB -> ADRB1 group
  GIP -> ADRB1 group
  NPPA -> ADRB1 group
  CRH -> ADRB1 group
  CGA/FSHB -> ADRB1 group
  ADCYAP1 -> ADRB1 group
  POMC -> ADRB1 group
  CGA/LHB -> ADRB1 group
  Serotonin -> ADRB1 group; ADRB2 group
  HCO3- -> ADCY10/100468881 [ADCY10]
  ADCY10/100468881 [ADCY10] -> 3',5'-Cyclic AMP
  Calcium cation -> ADCY10/100468881 [ADCY10]
  Dopamine -> ADRB1 group; ADRB2 group
  3-Hydroxyoctanoate -> ADRB2 group
  4-Aminobutanoate -> ADRB2 group
  EDN1/EDN2/EDN3 -> ADRB2 group
  (S)-Lactate -> ADRB2 group
  SST -> ADRB2 group
  Adenosine -> ADRB1 group; ADRB2 group
  Acetylcholine -> ADRB2 group
  (R)-3-Hydroxybutanoate -> ADRB2 group
  Succinate -> ADRB2 group
  Prostaglandin E2 -> ADRB1 group; ADRB2 group
  NPY -> ADRB2 group
  GHRL -> ADRB2 group
  Calcium cation -> CALM2 group (CALM2, CALM3, CALML6, CALML4, CALM1, 100484519 [CALM], 100484770 [CALM], 117799706 [CALM])
  CALM2 group -> ADCY1 group
  CAMK2D group (CAMK2D, CAMK2G, CAMK2A, CAMK2B, CAMK4) -| ADCY1 group
  CAMK2D group -| PDE3A group (phosphorylation)
  NFKB1/RELA => AMH

Genes:
  ACOX3 (100463549): acyl-CoA oxidase 3, pristanoyl [K00232; EC 1.3.3.6]
  ACOX1 (100471606): acyl-CoA oxidase 1, palmitoyl [K00232; EC 1.3.3.6]
  PIK3CB (100463775): phosphatidylinositol-4,5-bisphosphate 3-kinase, catalytic subunit beta [K00922; EC 2.7.1.153]
  PIK3CG (100470322): phosphatidylinositol-4 [K00922; EC 2.7.1.153]
  PIK3CA (100479294): phosphatidylinositol-4 [K00922; EC 2.7.1.153]
  PIK3CD (100479580): phosphatidylinositol-4 [K00922; EC 2.7.1.153]
  PLD2 (100477588): phospholipase D2 [K01115; EC 3.1.4.4]
  PLD1 (100484111): protein kinase C substrate 80K-H [K01115; EC 3.1.4.4]
  FXYD2 (100469796): sodium/potassium-transporting ATPase subunit gamma-like [K01538]
  ATP1A3 (100477585): ATPase, Na+/K+ transporting, alpha 3 polypeptide [K01539; EC 7.2.2.13]
  ATP1A1 (100477989): sodium/potassium-transporting ATPase subunit alpha-1-like [K01539; EC 7.2.2.13]
  100480641: sodium/potassium-transporting ATPase subunit alpha-2-like [K01539; EC 7.2.2.13]
  ATP1A4 (100480890): ATPase, Na+/K+ transporting, alpha 4 polypeptide [K01539; EC 7.2.2.13]
  ATP1B2 (100468266): sodium/potassium-transporting ATPase subunit beta-2-like [K01540]
  ATP1B1 (100469080): sodium/potassium-transporting ATPase subunit beta-1-like [K01540]
  ATP1B4 (100481012): protein ATP1B4-like [K01540]
  ATP1B3 (100484596): sodium/potassium-transporting ATPase subunit beta-3-like [K01540]
  BAD (100473937): bcl2 antagonist of cell death-like [K02158]
  CALM2 (100470909): calmodulin-like [K02183]
  CALM3 (100472122): calmodulin-like [K02183]
  CALML6 (100478600): calmodulin-like protein 6-like [K02183]
  CALML4 (100478732): LOW QUALITY PROTEIN: calmodulin-like protein 4 [K02183]
  CALM1 (100481177): calmodulin-like [K02183]
  100484519: calmodulin-like [K02183]
  100484770: calmodulin-like protein 3-like [K02183]
  117799706: calmodulin-alpha-like [K02183]
  NFKB1 (100467906): nuclear factor NF-kappa-B p105 subunit [K02580]
  PIK3R3 (100467916): phosphatidylinositol 3-kinase regulatory subunit gamma-like [K02649]
  PIK3R2 (100475291): phosphatidylinositol 3-kinase regulatory subunit beta-like [K02649]
  PIK3R5 (100477067): phosphoinositide 3-kinase regulatory subunit 5-like [K02649]
  PIK3R1 (100483828): phosphatidylinositol 3-kinase regulatory subunit alpha-like [K02649]
  100483960: proteinase-activated receptor 1-like [K03914]
  F2R (105240499): proteinase-activated receptor 1 [K03914]
  CHRM1 (100481445): muscarinic acetylcholine receptor M1-like [K04129]
  CHRM2 (100483729): muscarinic acetylcholine receptor M2-like [K04130]
  ADRB1 (100471252): LOW QUALITY PROTEIN: beta-1 adrenergic receptor [K04141]
  ADRB2 (100474451): beta-2 adrenergic receptor-like [K04142]
  DRD1 (100480500): D(1A) dopamine receptor-like [K04144]
  DRD2 (100468533): D(2) dopamine receptor-like [K04145]
  HTR1D (100467074): 5-hydroxytryptamine receptor 1D-like [K04153]
  HTR1A (100471637): 5-hydroxytryptamine receptor 1A-like [K04153]
  HTR1F (100476338): 5-hydroxytryptamine (serotonin) receptor 1F, G protein-coupled [K04153]
  HTR1B (100478440): 5-hydroxytryptamine (serotonin) receptor 1B, G protein-coupled [K04153]
  HTR1E (100480441): 5-hydroxytryptamine receptor 1E-like [K04153]
  HTR4 (100468962): 5-hydroxytryptamine receptor 4-like [K04160]
  HTR6 (100483737): 5-hydroxytryptamine receptor 6-like [K04162]
  EDNRA (100474277): endothelin-1 receptor-like [K04197]
  MC2R (100482443): adrenocorticotropic hormone receptor-like [K04200]
  NPY1R (100470387): neuropeptide Y receptor type 1-like [K04204]
  NPY4R2 (100474272): neuropeptide Y receptor type 4-like [K04204]
  100484950: neuropeptide Y receptor type 6-like [K04204]
  SSTR1 (100469270): somatostatin receptor type 1-like [K04217]
  SSTR2 (100479942): somatostatin receptor type 2-like [K04218]
  SSTR5 (100476719): somatostatin receptor type 5-like [K04221]
  OXTR (100473374): oxytocin receptor-like [K04229]
  FSHR (100477680): follicle-stimulating hormone receptor-like [K04247]
  100478534: lutropin-choriogonadotropic hormone receptor-like [K04248]
  TSHR (100476960): thyrotropin receptor-like [K04249]
  PTGER2 (100479883): prostaglandin E2 receptor EP2 subtype-like [K04259]
  PTGER3 (100480537): prostaglandin E2 receptor EP3 subtype-like [K04260]
  ADORA1 (100482278): adenosine receptor A1-like [K04265]
  ADORA2A (100478431): adenosine receptor A2a-like [K04266]
  GHSR (100484774): growth hormone secretagogue receptor type 1-like [K04284]
  100468593: free fatty acid receptor 2 isoform X1 [K04328]
  FFAR2 (100478332): free fatty acid receptor 2 isoform X2 [K04328]
  117797970: free fatty acid receptor 2-like [K04328]
  PRKX (100467490): serine/threonine-protein kinase PRKX-like [K04345; EC 2.7.11.11]
  PRKACA (100468252): cAMP-dependent protein kinase catalytic subunit alpha-like [K04345; EC 2.7.11.11]
  PRKACB (100469628): cAMP-dependent protein kinase catalytic subunit beta-like [K04345; EC 2.7.11.11]
  RAPGEF4 (100480097): Rap guanine nucleotide exchange factor (GEF) 4 [K04351]
  RAP1A (100471801): ras-related protein Rap-1A-like [K04353]
  BDNF (100467162): LOW QUALITY PROTEIN: brain-derived neurotrophic factor [K04355]
  BRAF (100469346): v-raf murine sarcoma viral oncogene homolog B1 [K04365; EC 2.7.11.1]
  RAF1 (100482255): v-raf-1 murine leukemia viral oncogene homolog 1 [K04366; EC 2.7.11.1]
  MAP2K1 (100478039): mitogen-activated protein kinase kinase 1 [K04368; EC 2.7.12.2]
  MAP2K2 (100465700): dual specificity mitogen-activated protein kinase kinase 2-like [K04369; EC 2.7.12.2]
  MAPK1 (100470035): mitogen-activated protein kinase 1-like [K04371; EC 2.7.11.24]
  MAPK3 (100472388): mitogen-activated protein kinase 3-like [K04371; EC 2.7.11.24]
  FOS (100474867): proto-oncogene c-Fos-like [K04379]
  RAC1 (100465648): ras-related C3 botulinum toxin substrate 1 [K04392]
  PAK1 (100472811): serine/threonine-protein kinase PAK 1-like [K04409; EC 2.7.11.1]
  MAPK9 (100477600): mitogen-activated protein kinase 9 [K04440; EC 2.7.11.24]
  MAPK10 (100477951): mitogen-activated protein kinase 10 [K04440; EC 2.7.11.24]
  MAPK8 (100482196): mitogen-activated protein kinase 8 [K04440; EC 2.7.11.24]
  NFATC2 (100464798): nuclear factor of activated T-cells, cytoplasmic, calcineurin-dependent 2 [K04446]
  NFATC1 (100470861): nuclear factor of activated T-cells, cytoplasmic, calcineurin-dependent 1 [K04446]
  NFATC4 (100471691): nuclear factor of activated T-cells [K04446]
  NFAT5 (100474909): nuclear factor of activated T-cells 5, tonicity-responsive [K04446]
  NFATC3 (100477832): nuclear factor of activated T-cells, cytoplasmic, calcineurin-dependent 3 [K04446]
  JUN (100483834): transcription factor AP-1-like [K04448]
  AKT1 (100465793): RAC-alpha serine/threonine-protein kinase-like [K04456; EC 2.7.11.1]
  AKT2 (100468763): v-akt murine thymoma viral oncogene homolog 2 [K04456; EC 2.7.11.1]
  AKT3 (100480414): v-akt murine thymoma viral oncogene homolog 3 (protein kinase B, gamma) [K04456; EC 2.7.11.1]
  EP300 (100468694): E1A binding protein p300 [K04498; EC 2.3.1.48]
  CREBBP (100480008): CREB-binding protein-like [K04498; EC 2.3.1.48]
  RHOA (100476723): transforming protein RhoA-like [K04513]
  ROCK2 (100466003): rho-associated protein kinase 2-like [K04514, K17388; EC 2.7.11.39, 2.7.11.39]
  ROCK1 (100474469): rho-associated protein kinase 1-like [K04514; EC 2.7.11.39]
  CAMK2D (100466256): calcium/calmodulin-dependent protein kinase type II subunit delta-like [K04515; EC 2.7.11.17]
  CAMK2G (100474459): calcium/calmodulin-dependent protein kinase type II subunit gamma-like [K04515; EC 2.7.11.17]
  CAMK2A (100475467): calcium/calmodulin-dependent protein kinase type II subunit alpha-like [K04515; EC 2.7.11.17]
  CAMK2B (100478243): calcium/calmodulin-dependent protein kinase type II subunit beta [K04515; EC 2.7.11.17]
  CRHR1 (100475512): corticotropin-releasing factor receptor 1-like [K04578]
  CRHR2 (100476464): corticotropin releasing hormone receptor 2 [K04579]
  GIPR (100478014): gastric inhibitory polypeptide receptor-like [K04580]
  GLP1R (100465438): glucagon-like peptide 1 receptor-like [K04581]
  ADCYAP1R1 (100479164): pituitary adenylate cyclase-activating polypeptide type I receptor-like [K04587]
  VIPR2 (100484201): vasoactive intestinal peptide receptor 2 [K04590]
  GABBR2 (100476699): gamma-aminobutyric acid (GABA) B receptor, 2 [K04615]
  GABBR1 (100480290): gamma-aminobutyric acid type B receptor subunit 1-like [K04615]
  GNAI3 (100466408): guanine nucleotide-binding protein G(i) subunit alpha [K04630]
  GNAI2 (100471767): guanine nucleotide binding protein (G protein), alpha inhibiting activity polypeptide 2 [K04630]
  GNAI1 (100484933): guanine nucleotide-binding protein G(i) subunit alpha-1-like [K04630]
  100469231: neuroendocrine secretory protein 55 [K04632]
  100473680: guanine nucleotide-binding protein G(s) subunit alpha isoforms XLas-like [K04632]
  AMH (105240549): LOW QUALITY PROTEIN: muellerian-inhibiting factor [K04665]
  NFKBIA (100466997): NF-kappa-B inhibitor alpha-like [K04734]
  RELA (100480158): transcription factor p65-like [K04735]
  CACNA1C (100479715): calcium channel, voltage-dependent, L type, alpha 1C subunit [K04850]
  CACNA1D (100467700): voltage-dependent L-type calcium channel subunit alpha-1D-like [K04851]
  CACNA1F (100468661): voltage-dependent L-type calcium channel subunit alpha-1F-like [K04853]
  CACNA1S (100472835): voltage-dependent L-type calcium channel subunit alpha-1S-like [K04857]
  KCNK2 (100481291): potassium channel subfamily K member 2 isoform X1 [K04913]
  CNGA1 (100464817): cGMP-gated cation channel alpha-1 [K04948]
  CNGA2 (100468767): cyclic nucleotide-gated olfactory channel [K04949]
  CNGA3 (100482929): cyclic nucleotide-gated cation channel alpha-3 isoform X1 [K04950]
  CNGA4 (100480265): cyclic nucleotide-gated cation channel alpha-4 [K04951]
  CNGB1 (100478198): cyclic nucleotide-gated cation channel beta-1 [K04952]
  CNGB3 (100476455): cyclic nucleotide-gated cation channel beta-3 [K04953]
  HCN2 (100481689): LOW QUALITY PROTEIN: potassium\/sodium hyperpolarization-activated cyclic nucleotide-gated channel 2 [K04955]
  HCN4 (100473114): potassium\/sodium hyperpolarization-activated cyclic nucleotide-gated channel 4 [K04957]
  RYR2 (100476576): ryanodine receptor 2 (cardiac) [K04962]
  CFTR (100478723): cystic fibrosis transmembrane conductance regulator-like [K05031; EC 5.6.1.6]
  GRIA1 (100480860): glutamate receptor 1-like [K05197]
  GRIA2 (100480171): glutamate receptor, ionotropic, AMPA 2 [K05198]
  GRIA3 (100472702): glutamate receptor, ionotropic, AMPA 3 [K05199]
  GRIA4 (100464250): glutamate receptor, ionotropic, AMPA 4 [K05200]
  GRIN1 (100465687): glutamate receptor, ionotropic, N-methyl D-aspartate 1 [K05208]
  GRIN2A (100469843): glutamate [NMDA] receptor subunit epsilon-1-like [K05209]
  GRIN2B (100466153): glutamate [NMDA] receptor subunit epsilon-2-like [K05210]
  GRIN2C (100475562): glutamate [NMDA] receptor subunit epsilon-3-like [K05211]
  GRIN2D (100473622): glutamate [NMDA] receptor subunit epsilon-4-like [K05212]
  GRIN3A (100474487): glutamate [NMDA] receptor subunit 3A-like [K05213]
  GRIN3B (100484451): LOW QUALITY PROTEIN: glutamate receptor ionotropic, NMDA 3B [K05214]
  EDN3 (100472913): endothelin-3-like [K05227]
  POMC (100481656): pro-opiomelanocortin-like [K05228]
  NPY (100473501): neuropeptide Y-like [K05232]
  SST (100480563): somatostatin-like [K05237]
  FSHB (100482376): follicle stimulating hormone, beta polypeptide [K05250]
  TSHB (100469951): thyrotropin subunit beta-like [K05251]
  GHRL (100468110): ghrelin/obestatin prepropeptide [K05254]
  CRH (100474370): corticotropin-releasing hormone [K05256]
  GIP (100483582): gastric inhibitory polypeptide-like [K05258]
  GCG (100465931): glucagon-like [K05259]
  ADCYAP1 (100472023): pituitary adenylate cyclase-activating polypeptide-like [K05262]
  VIP (100483008): VIP peptides-like [K05264]
  ABCC4 (100466405): ATP-binding cassette, sub-family C (CFTR/MRP), member 4 [K05673]
  AFDN (100483095): myeloid/lymphoid or mixed-lineage leukemia (trithorax homolog, Drosophila); translocated to, 4 [K05702]
  VAV1 (100476091): proto-oncogene vav-like [K05730]
  VAV2 (100480092): vav 2 guanine nucleotide exchange factor [K05730]
  VAV3 (100480126): vav 3 guanine nucleotide exchange factor [K05730]
  TIAM1 (105242089): T-lymphoma invasion and metastasis-inducing protein 1 isoform X1 [K05731]
  SLC9A1 (100478707): solute carrier family 9, subfamily A (NHE1, cation proton antiporter 1), member 1 [K05742]
  DRD5 (100477987): dopamine receptor D5 [K05840]
  ATP2B1 (100465354): plasma membrane calcium-transporting ATPase 1-like [K05850; EC 7.2.2.10]
  ATP2B2 (100472949): plasma membrane calcium-transporting ATPase 2-like [K05850; EC 7.2.2.10]
  ATP2B3 (100476768): plasma membrane calcium-transporting ATPase 3-like [K05850; EC 7.2.2.10]
  ATP2B4 (100484762): plasma membrane calcium-transporting ATPase 4-like [K05850; EC 7.2.2.10]
  PLN (100465655): cardiac phospholamban-like [K05852]
  ATP2A2 (100465047): sarcoplasmic/endoplasmic reticulum calcium ATPase 2-like [K05853; EC 7.2.2.10]
  ATP2A3 (100465699): ATPase, Ca++ transporting, ubiquitous [K05853; EC 7.2.2.10]
  ATP2A1 (100470716): sarcoplasmic/endoplasmic reticulum calcium ATPase 1-like [K05853; EC 7.2.2.10]
  PLCE1 (100479318): phospholipase C, epsilon 1 [K05860; EC 3.1.4.11]
  CAMK4 (100473015): calcium/calmodulin-dependent protein kinase IV [K05869; EC 2.7.11.17]
  CREB1 (100477711): cyclic AMP-responsive element-binding protein 1-like [K05870]
  PTCH1 (100475966): patched 1 [K06225]
  GLI3 (100463969): GLI family zinc finger 3 [K06230]
  HHIP (100476875): hedgehog interacting protein [K06231]
  PPP1CA (100464499): serine/threonine-protein phosphatase PP1-alpha catalytic subunit-like [K06269; EC 3.1.3.16]
  PPP1CB (100471456): serine/threonine-protein phosphatase PP1-beta catalytic subunit-like [K06269; EC 3.1.3.16]
  PPP1CC (100476029): serine/threonine-protein phosphatase PP1-gamma catalytic subunit-like [K06269; EC 3.1.3.16]
  PPP1R12A (100483995): protein phosphatase 1, regulatory subunit 12A [K06270]
  LIPE (100479605): hormone-sensitive lipase isoform X1 [K07188; EC 3.1.1.79]
  PPARA (100474723): peroxisome proliferator-activated receptor alpha isoform X2 [K07294]
  RRAS (100467568): ras-related protein R-Ras-like [K07829]
  100482522: ras-related protein R-Ras2-like [K07830]
  RRAS2 (105235280): ras-related protein R-Ras2 isoform X1 [K07830]
  RAP1B (100480240): ras-related protein Rap-1b-like [K07836]
  RAC2 (100469737): ras-related C3 botulinum toxin substrate 2-like [K07860]
  RAC3 (100468971): ras-related C3 botulinum toxin substrate 3-like [K07861]
  RAPGEF3 (100473947): Rap guanine nucleotide exchange factor (GEF) 3 [K08014]
  ADCY1 (100472777): adenylate cyclase type 1-like [K08041; EC 4.6.1.1]
  ADCY2 (100473195): adenylate cyclase 2 (brain) [K08042; EC 4.6.1.1]
  ADCY3 (100471164): adenylate cyclase 8 (brain) [K08043; EC 4.6.1.1]
  ADCY4 (100471940): adenylate cyclase 4 [K08044; EC 4.6.1.1]
  ADCY5 (100482519): adenylate cyclase 5 [K08045; EC 4.6.1.1]
  ADCY6 (100476922): adenylate cyclase type 6 isoform X2 [K08046; EC 4.6.1.1]
  ADCY7 (100466965): adenylate cyclase type 7-like [K08047; EC 4.6.1.1]
  ADCY8 (100474121): adenylate cyclase 8 (brain) [K08048; EC 4.6.1.1]
  ADCY9 (100476495): adenylate cyclase 9 [K08049; EC 4.6.1.1]
  HCAR1 (100469652): hydroxycarboxylic acid receptor 1 [K08401]
  HCAR2 (100480801): hydroxycarboxylic acid receptor 2 [K08402]
  GPR119 (100475715): glucose-dependent insulinotropic receptor-like [K08424]
  LHB (100475711): luteinizing hormone beta polypeptide [K08521]
  CGA (100480190): glycoprotein hormones, alpha polypeptide [K08522]
  CREB5 (100474261): cyclic AMP-responsive element-binding protein 5-like [K09047]
  CREB3L3 (100465448): cyclic AMP-responsive element-binding protein 3-like protein 3-like [K09048]
  CREB3L1 (100470867): cyclic AMP-responsive element-binding protein 3-like protein 1-like [K09048]
  CREB3 (100472104): cyclic AMP-responsive element-binding protein 3-like [K09048]
  CREB3L2 (100483482): cAMP responsive element binding protein 3-like 2 [K09048]
  CREB3L4 (100484531): cyclic AMP-responsive element-binding protein 3-like protein 4-like [K09048]
  SUCNR1 (100471261): succinate receptor 1 [K10042]
  ADCY10 (100467117): adenylate cyclase type 10-like [K11265; EC 4.6.1.1]
  100468881: adenylate cyclase type 10-like [K11265; EC 4.6.1.1]
  TNNI3 (100471638): troponin I, cardiac muscle [K12044]
  NPR1 (100472771): atrial natriuretic peptide receptor 1-like [K12323; EC 4.6.1.2]
  NPPA (100469861): atrial natriuretic factor-like [K12334]
  ARAP3 (100465375): ArfGAP with RhoGAP domain, ankyrin repeat and PH domain 3 [K12490]
  ARAP2 (100478267): ArfGAP with RhoGAP domain, ankyrin repeat and PH domain 2 [K12490]
  ARAP1 (100481955): arf-GAP with Rho-GAP domain [K12490]
  MYL9 (100465571): myosin regulatory light polypeptide 9-like [K12755]
  PDE4B (100470530): phosphodiesterase 4B, cAMP-specific [K13293; EC 3.1.4.53]
  PDE4A (100475481): cAMP-specific 3' [K13293; EC 3.1.4.53]
  PDE4C (100476025): cAMP-specific 3' [K13293; EC 3.1.4.53]
  PDE4D (100478221): cAMP-specific 3',5'-cyclic phosphodiesterase 4D [K13293; EC 3.1.4.53]
  PDE3A (100482378): cGMP-inhibited 3' [K13296, K19021; EC 3.1.4.17, 3.1.4.17]
  PDE3B (100482771): phosphodiesterase 3B, cGMP-inhibited [K13296; EC 3.1.4.17]
  PPP1R1B (100482793): protein phosphatase 1 regulatory subunit 1B [K15494]
  ORAI1 (100477778): calcium release-activated calcium channel protein 1 [K16056]
  EDN1 (100470926): endothelin-1-like [K16366]
  EDN2 (100473819): endothelin-2-like [K16367]
  GLI1 (100478391): GLI family zinc finger 1 [K16797]
  SOX9 (100467857): LOW QUALITY PROTEIN: transcription factor SOX-9 [K18435]
  PDE10A (100470144): phosphodiesterase 10A [K18438; EC 3.1.4.17, 3.1.4.35]
  POPDC1 (100474624): blood vessel epicardial substance isoform X1 [K21108]
  GPHA2 (109488337): glycoprotein hormone alpha-2 [K25483]
  GPHB5 (100468730): glycoprotein hormone beta-5 [K25484]
  POPDC2 (100479719): popeye domain-containing protein 2 [K26206]
  POPDC3 (100474373): popeye domain-containing protein 3 [K26207]
